Organism: Fuscovulum blasticum 285, genome GCF_003071405.1 (Alphaproteobacteria); 5 of 5 orthologous groups of one pathway present.

- DeoD, Purine-nucleoside phosphorylase (COG0813; EC 2.4.2.1): B6K69_RS07555 (WP_107672197.1, 233 aa)
- XapA, Purine nucleoside phosphorylase (COG0005; EC 2.4.2.1): B6K69_RS05330 (WP_108643054.1, 288 aa), B6K69_RS06975 (WP_108643270.1, 264 aa)
- Apt, Adenine/guanine phosphoribosyltransferases (COG0503; EC 2.4.2.7): B6K69_RS05335 (WP_107673379.1, 179 aa)
- HptA, Hypoxanthine-guanine phosphoribosyltransferase (COG0634; EC 2.4.2.8): B6K69_RS02180 (WP_107672724.1, 183 aa)
- Hpt1, Hypoxanthine phosphoribosyltransferase (COG2236; EC  2.4.2.8;EC 2.4.2.22): B6K69_RS04690 (WP_108644774.1, 174 aa)

Pathway or system: Purine salvage.
